L-leucine biosynthesis in Salinibacterium amurskyense

Class: Amino-acid biosynthesis. Proteins placed by automatic annotation (unreviewed entries).

Sub-pathway: L-leucine from 3-methyl-2-oxobutanoate
Step 1 of 4: 2-isopropylmalate synthase (EC 2.3.3.13). Genes: leuA (CLV85_1367, A0A2M9D8X2)
  3-methyl-2-oxobutanoate + acetyl-CoA + H2O = (2S)-2-isopropylmalate + CoA + H(+) [RHEA:21524]
Step 2 of 4: 3-isopropylmalate dehydratase (EC 4.2.1.33). Genes: leuD (CLV85_1090, A0A2M9D860), leuC (CLV85_1089, A0A2M9D867)
  (2R,3S)-3-isopropylmalate = (2S)-2-isopropylmalate [RHEA:32287]
Step 3 of 4: 3-isopropylmalate dehydrogenase (EC 1.1.1.85). Genes: leuB (CLV85_1049, A0A2M9D811)
  (2R,3S)-3-isopropylmalate + NAD(+) = 4-methyl-2-oxopentanoate + CO2 + NADH [RHEA:32271]
Step 4 of 4: branched-chain-amino-acid transaminase (EC 2.6.1.42). Genes: CLV85_1050 (A0A2M9D816)
  L-leucine + 2-oxoglutarate = 4-methyl-2-oxopentanoate + L-glutamate [RHEA:18321]
  L-valine + 2-oxoglutarate = 3-methyl-2-oxobutanoate + L-glutamate [RHEA:24813]
  L-isoleucine + 2-oxoglutarate = (S)-3-methyl-2-oxopentanoate + L-glutamate [RHEA:24801]
